KBase model GCF_000328565.1: Transport, extracellular
Organism: Mycobacterium sp. JS623
3 reactions and 3 genes.
The model file names no subsystems; reactions are grouped by the subsystem or pathway that their identifiers have in BiGG, VMH, KEGG or MetaCyc, so a group may be only a fragment of its pathway.

1. calcium transport in/out via proton antiporter, EC 2.A.19.-.-
   Ca2+ [cytosol] + H+ [extracellular space] <-> Ca2+ [extracellular space] + H+ [cytosol]
   Genes: MYCSM_RS18415

2. L-lactate reversible transport via proton symport
   H+ [extracellular space] + L-Lactate [extracellular space] <-> H+ [cytosol] + L-Lactate [cytosol]
   Genes: MYCSM_RS30575

3. D-mannose transport in via proton symport
   H+ [extracellular space] + D-Mannose [extracellular space] <-> H+ [cytosol] + D-Mannose [cytosol]
   Genes: MYCSM_RS18225

Genes: MYCSM_RS18415, MYCSM_RS30575, MYCSM_RS18225